Organism: Synchytrium endobioticum. Proteins placed by automatic annotation (unreviewed entries).

Member: UDP-glucose--hexose-1-phosphate uridylyltransferase (EC 2.7.7.12). Genes: GAL7 (SeMB42_g02505, A0A507DFN9)
  alpha-D-galactose 1-phosphate + UDP-alpha-D-glucose = alpha-D-glucose 1-phosphate + UDP-alpha-D-galactose [RHEA:13989]
Member: UDP-glucose 4-epimerase (EC 5.1.3.2). Genes: GAL10 (SeMB42_g00370, A0A507DEJ1)
  UDP-alpha-D-glucose = UDP-alpha-D-galactose [RHEA:22168]

Pathway: galactose metabolism (carbohydrate metabolism) in Synchytrium endobioticum.
